One subsystem of EMBL GEMs Chryseobacterium caeni DSM 17710, a genome-scale metabolic model of Chryseobacterium caeni DSM 17710: 5 reactions and 5 genes.
The model file names no subsystems; reactions are grouped by the subsystem or pathway that their identifiers have in BiGG, VMH, KEGG or MetaCyc, so a group may be only a fragment of its pathway.

- L-Glutamine + H2O => L-Glutamate + Ammonium in the periplasm. Glutaminase (EC 6.3.5.5), encoded by WP_027383978.1.
- ATP + L-Glutamate + Ammonium => ADP + L-Glutamine + H+ + Phosphate in the cytosol. Glutamine synthetase (EC 6.3.1.2), encoded by WP_027383012.1.
- 2-Oxoglutarate + L-Glutamine + H+ + NADPH => 2 L-Glutamate + NADP+ in the cytosol. Glutamate synthase (NADPH) (EC 1.4.1.13), encoded by WP_027384981.1 and WP_051230797.1.
- L-Glutamate + H2O + NAD+ => 2-Oxoglutarate + H+ + NADH + Ammonium in the cytosol. Glutamate dehydrogenase  NAD (EC 1.4.1.4), encoded by WP_027382793.1.
- L-Glutamate + H2O + NADP+ <=> 2-Oxoglutarate + H+ + NADPH + Ammonium in the cytosol. Glutamate dehydrogenase (NADP) (EC 1.4.1.4), encoded by WP_027382793.1.

Subsystem: Glutamate metabolism